Organism: Phyllostachys edulis
Source: MapMan bin assignment (PLAZA 5.0)

Genes assigned to this bin (1):
- PH02Gene25647

MapMan bin: RNA biosynthesis > RNA polymerase II-dependent transcription > transcription co-activation > SAGA complex > HAT histone acetyltransferase module > component SGF29
Identifier: 15.3.4.3.1.4
Parent bin: RNA biosynthesis > RNA polymerase II-dependent transcription > transcription co-activation > SAGA complex > HAT histone acetyltransferase module
